Photosynthesis > photophosphorylation > linear electron flow > ferredoxin-NADP reductase (FNR) activity > ferredoxin-NADP oxidoreductase
Triticum turgidum, MapMan bin assignment (PLAZA 5.0)

Identifier: 1.1.5.2.1
Parent bin: Photosynthesis > photophosphorylation > linear electron flow > ferredoxin-NADP reductase (FNR) activity

Genes assigned to this bin (2):
- TRITD6Bv1G002390
- TRITD6Av1G001350
